miR-31 (seed GGCAAGA)
Canis lupus familiaris, TargetScanHuman 8.0

Members: cfa-miR-31 AGGCAAGAUGCUGGCAUAGCUGU

Method: default predictions from seed matches in 3' UTRs; a lower score predicts stronger repression; sites lie in this species' sequence aligned to the human 3' UTR, and genes are matched by the human symbol

Cumulative weighted context++ score -0.4 or lower (82):
AHSG AK4 ALKBH5 ATXN3 B3GNT2 BAP1 BOD1L2 C9orf114 CACNG4 CAMK2D CCNC CIAPIN1 CRYBG3 CUTC CYB561D1 DCAF17 DCBLD2 EDNRB EGLN3 ELAPOR2 FABP2 FAM53B GABBR1 GARIN3 GNA13
GRPEL2 GSTCD GXYLT1 HACD3 HIF1AN HOMER1 IL34 INSC ISL1 KANK1 KDELR2 KHDRBS3 LATS2 LPP MAP4K5 MAPK14 NDRG3 NR5A2 NUMB OXSR1 PAX5 PAX9 PC PCDH8 PDIK1L
PEX5 PHF21B PIK3C2A POPDC1 PRKCE RAD51L3-RFFL RASA1 RBM8A RFFL RSBN1 SEMA6D SERINC1 SGMS1 SH2D1A SH3BP1 SINHCAF SLC1A2 SLC25A44 SLC30A6 SLC71A1 SNX22 SPARC SPRED1 SSH1 STK40
TBXA2R TMED10 TMEM145 TMEM41A UCN2 VAT1L VEZT

Score from -0.4 to -0.2 (166):
EHBP1, DR1, SH3BGRL2, LRRC55, CHMP7, ONECUT2, CLOCK, WBP11, DPY19L3, SLC17A8, PPP3CA, TEX261, RGS4, BMPER, GSG1L, HMGN3, MYO19, RREB1, ATL2, FZD3, PTGFRN, CFAP73, MBNL3, WNK1, GCLM,
MBOAT2, DPYSL5, ATF7IP, HAS2, RBMS1, ALX4, PRKAA2, C17orf102, KRT80, ENY2, AL590483.1, SLC6A6, KLF7, LOC486082, STARD13, ZC3H12C, PDPK1, PSMB2, SLC5A3, SLBP, YWHAE, ELAVL1, SLC2A4, CAMK2G, TMEM184A,
SERTAD2, CDC42SE1, NECTIN3, PREPL, PAPOLA, SYDE2, COPS2, MSN, KLF13, LITAF, JMJD8, OAS2, MFAP3, RTL9, CD28, RNF144A, BACH2, GCH1, ADCY6, KCTD20, SIKE1, UBE2K, FLOT1, APP, DUSP7,
TENM4, GRIK3, FXR1, SOX11, AGRN, PHF12, GLB1L, SIM1, EIF5, PPM1F, RHOBTB1, PPP6C, RAB27A, STX12, MINAR1, NUP153, SATB2, GJD2, VAMP4, RDX, SQSTM1, SF3A1, KIF5A, GCNT4, MMS19,
MAFG, MMP16, TACC2, OSBP2, CTNND2, ZFP36L1, TAF4, TESK2, NFIC, MIGA1, EVC, CEBPA, RNF144B, ZSWIM6, RPH3A, ZDHHC20, SLC15A4, GABRA3, C11orf87, EMP1, JCAD, E2F2, MAPK6, TACC1, DDTL,
FNDC5, APBB2, FBXL4, CEP85, SMARCD1, INSM2, AP1S1, CACYBP, RETREG1, SLC43A2, PPP2R2A, CDH17, CDIP1, RAB31, PRKAR2A, ITPA, UCK2, NUFIP2, ZBTB34, CEP44, PRSS8, PLEKHA1, POU2F1, C2ORF15, TMEM168,
TNS1, VAPB, LBH, ABLIM1, BICRA, HCN1, HERPUD2, EBF3, ZFP30, PDZD4, QKI, GPRIN3, TIA1, ZNF280C, SRC, SLC31A1

Score weaker than -0.2, or not scored (221):
ABCG8 ABL2 ADK AFF1 AGO3 AHSA2 ALDH6A1 ALKBH1 AMMECR1 AMOTL1 ANKRD52 ARID1A ARID2 ARRB1 ARRDC3 ATF6 AXIN1 BAHD1 BCL9L BICD1 BLOC1S2 C6orf62 CACNB2 CALCR CASD1
CBL CCNJ CCNT1 CCS CENPP CEP85L CHD6 CHD7 CKAP4 CLASP2 CLCN3 CLSTN2 CNTD1 CSRNP3 CXADR CYB5B DACH1 DBNL DDX23 DDX4 DGCR8 DGKH DICER1 DMD DPP8
EBF4 EDC3 EIF1 EIF4E3 EIF5A2 ELAVL2 EMC7 EML5 EPC1 ERP44 FAM135B FAM199X FIGN FITM2 FMNL3 FOXA3 FRK FRMPD4 FTO FUBP1 FZD4 GATAD2B GDAP1L1 GJA9 GLUL
GPR137 GSPT1 HBEGF HELZ HHIP HNRNPA0 IFFO2 IKZF3 IP6K1 IQSEC2 IRF1 IRGQ IRS4 ITIH5 JAZF1 JMY KCNC3 KCNN3 KDM5A KIAA0226 KIF1C KLF3 LGALSL LHFPL4 LOC119863909
LOC478037 LOC612555 LSAMP MAP1B MAP3K1 MED14 MLEC MLXIP MOCS1 MOSPD2 MTCL3 MTF1 MYCBP NAA50 NCAM2 NCOA2 NEDD4L NFAT5 NHS NR2C2 PABIR1 PAICS PARPBP PCDHA1 PCDHA10
PCDHA11 PCDHA12 PCDHA3 PCDHA4 PCDHA6 PCDHA7 PCDHA8 PCDHA9 PCDHAC1 PCDHAC2 PDE11A PDE12 PHKG2 PIAS2 PIGV PKN2 PLXDC2 PLXNA2 PLXNA4 PPP1R9A PRPF40A PTPRG QTMAN RAB11FIP4 RAB19
RAB5B RAB6B RALGPS1 RAP2B RASSF8 RBM12 RBM23 RBM48 RHBDL3 RIMKLB RIMS3 ROCK1 RRP8 RSF1 RYBP SALL2 SCG3 SCN2A SELENOT SEPHS1 SF3B3 SH3BP5 SIRAL2 SLC24A3 SLC39A9
SLC46A1 SOCS7 SPNS2 SRCAP SRGAP3 SRSF10 SS18L1 STAM2 STX1B TAOK1 TIFAB TLN2 TLR4 TM9SF3 TMEM127 TMEM220 TMEM260 TMEM43 TPD52 TTBK2 TTC31 TTC5 UACA UBE2N UBN1
UBN2 USP49 VAV3 VPS26B VPS53 VTI1A WDR37 WWC2 YARS2 YLPM1 YPEL2 ZBTB20 ZDHHC18 ZDHHC21 ZFHX4 ZNF384 ZNF574 ZNF652 ZNF703 ZNF704 ZSCAN25
